CDP-diacylglycerol biosynthesis in Parvibaculum sedimenti

Class: Phospholipid metabolism. Proteins placed by automatic annotation (unreviewed entries).

Sub-pathway: CDP-diacylglycerol from sn-glycerol 3-phosphate
Step 3 of 3: phosphatidate cytidylyltransferase (EC 2.7.7.41). Genes: F2P47_12790 (A0A6N6VF71)
  a 1,2-diacyl-sn-glycero-3-phosphate + CTP + H(+) = a CDP-1,2-diacyl-sn-glycerol + diphosphate [RHEA:16229]
